EMBL GEMs Roseivivax roseus DSM 23042: Lysine biosynthesis
Organism: Roseivivax roseus DSM 23042
3 reactions and 2 genes.
The model file names no subsystems; reactions are grouped by the subsystem or pathway that their identifiers have in BiGG, VMH, KEGG or MetaCyc, so a group may be only a fragment of its pathway.

1. L-2,3,4,5-tetrahydrodipicolinate N2-acetyltransferase, EC 2.3.1.89
   Acetyl-CoA + H2O + 2,3,4,5-Tetrahydrodipicolinate -> CoA + N-Acetyl-L-2-amino-6-oxopimelate  (cytosol)
   Genes: WP_092696212.1

2. E N-acetyl-L,L-diaminopimelate aminotransferase, EC 2.6.1.-
   L-Glutamate + N-Acetyl-L-2-amino-6-oxopimelate <-> 2-Oxoglutarate + N6-Acetyl-LL-2,6-diaminoheptanedioate  (cytosol)
   Genes: WP_092689234.1

3. N-acetyl-L,L-diaminopimelate deacetylase, EC 3.5.1.47
   H2O + N6-Acetyl-LL-2,6-diaminoheptanedioate <-> LL-2,6-Diaminoheptanedioate + Acetate  (cytosol)

Genes: WP_092689234.1, WP_092696212.1